One subsystem of EMBL GEMs Haloactinobacterium album DSM 21368, a genome-scale metabolic model of Haloactinobacterium album DSM 21368: 16 reactions and 22 genes.
The model file names no subsystems; reactions are grouped by the subsystem or pathway that their identifiers have in BiGG, VMH, KEGG or MetaCyc, so a group may be only a fragment of its pathway.

- 2 H+ [cytosol] + 0.5 O2 [cytosol] + Ubiquinol-8 [cytosol] => H2O [cytosol] + Ubiquinone-8 [cytosol] + 2 H+ [extracellular space]. Cytochrome oxidase bd (ubiquinol-8: 2 protons), encoded by WP_089772693.1 and WP_089772694.1 and WP_089772695.1 and WP_089772696.1.
- L-Lactate + Ubiquinone-8 => Pyruvate + Ubiquinol-8 in the cytosol. L-Lactate dehydrogenase (ubiquinone) (EC 1.1.2.3), encoded by WP_089771203.1.
- H2O + Pyruvate + Ubiquinone-8 => Acetate + CO2 + Ubiquinol-8 in the cytosol. Pyruvate oxidase, encoded by WP_089773644.1.
- L-Lactate + Menaquinone 8 => Menaquinol 8 + Pyruvate in the cytosol. L-Lactate dehydrogenase (menaquinone) (EC 1.1.2.3), encoded by WP_089771203.1.
- H+ + Menaquinone 8 + NADH => Menaquinol 8 + NAD+ in the cytosol. NADH dehydrogenase (menaquinone-8 & 0 protons), encoded by WP_089774848.1.
- H+ + NADH + Ubiquinone-8 => NAD+ + Ubiquinol-8 in the cytosol. NADH dehydrogenase (ubiquinone-8 ), encoded by WP_089774848.1.
- H+ + NADPH + Ubiquinone-8 => NADP+ + Ubiquinol-8 in the cytosol. NADPH Quinone Reductase (Ubiquinone-8), encoded by WP_089771949.1 or WP_089773295.1.
- H+ + Menaquinone 8 + NADPH => Menaquinol 8 + NADP+ in the cytosol. NADPH Quinone Reductase (Menaquinone-8), encoded by WP_089773295.1.
- 5 H+ + 3 NADH + Nitrite => 2 H2O + 3 NAD+ + Ammonium in the cytosol. Nitrite Reductase (NADH) (EC 1.7.1.4), encoded by WP_089771753.1 and WP_089771755.1.
- H+ + NADPH + Ubiquinone => NADP+ + Ubiquinol in the cytosol. QRr, encoded by WP_089774190.1.
- H+ + NADPH + Oxidized thioredoxin => NADP+ + Reduced thioredoxin in the cytosol. Thioredoxin reductase (NADPH) (EC 1.8.1.9), encoded by WP_089772852.1 or WP_089773716.1 or WP_089774070.1.
- 2 H+ [cytosol] + 2 Ferricytochrome c [cytosol] + Ubiquinol [cytosol] => 2 H+ [extracellular space] + 2 Ferrocytochrome c C42H53FeN8O6S2 [cytosol] + Ubiquinone [cytosol]. CYO1a, encoded by WP_089772212.1 and WP_089772213.1 and WP_089772214.1.
- 0.5 O2 + 2 Ferrocytochrome c C42H53FeN8O6S2 => H2O + 2 Ferricytochrome c in the cytosol. CYO1b, encoded by WP_089772210.1 and WP_089772215.1 and WP_089773032.1 and WP_089773073.1.
- 2-Demethylmenaquinone 8 + H+ + NADH => 2-Demethylmenaquinol 8 + NAD+ in the cytosol. NADH dehydrogenase (demethylmenaquinone-8 & 0 protons), encoded by WP_089774848.1.
- 2-Demethylmenaquinol 8 [cytosol] + H+ [extracellular space] + Trimethylamine N-oxide [extracellular space] => 2-Demethylmenaquinone 8 [cytosol] + H2O [extracellular space] + Trimethylamine [extracellular space]. Trimethylamine N-oxide reductase (demethylmenaquinol 8), no gene assigned.
- 2-Demethylmenaquinone 8 + H+ + NADPH => 2-Demethylmenaquinol 8 + NADP+ in the cytosol. NADPH Quinone Reductase (2-Demethylmenaquinone-8), encoded by WP_089773295.1.

Genes: WP_089772212.1, WP_089772213.1, WP_089772214.1, WP_089772210.1, WP_089772215.1, WP_089773032.1, WP_089773073.1, WP_089772693.1, WP_089772694.1, WP_089772695.1, WP_089772696.1, WP_089771203.1, WP_089774848.1, WP_089771949.1, WP_089773295.1, WP_089771753.1, WP_089771755.1, WP_089773644.1, WP_089774190.1, WP_089772852.1, WP_089773716.1, WP_089774070.1

Subsystem: Oxidative Phosphorylation